Organism: Quadrisphaera granulorum. Proteins placed by automatic annotation (unreviewed entries).

Sub-pathway: heme O from protoheme
Step 1 of 1: heme o synthase (EC 2.5.1.141). Genes: ctaB (BXY45_12235, A0A316A0Q0)
  heme b + (2E,6E)-farnesyl diphosphate + H2O = Fe(II)-heme o + diphosphate [RHEA:28070]

Pathway: heme O biosynthesis (porphyrin-containing compound metabolism) in Quadrisphaera granulorum.
